DNA IR-damage and cellular response via ATR (part 3 of 4)
Equus caballus pathway, WikiPathways WP4016
This pathway was inferred from Homo sapiens pathway WP4016.gpml (WP4016_r141198) with a 90.0% conversion rate.
Classified as: altered double-strand DNA repair pathway; G2/M checkpoint pathway; G1/S DNA damage checkpoint pathway; ATM and Rad3-related (ATR) signaling pathway; Seckel syndrome; altered single-strand DNA repair pathway; skin cancer; cancer

- Lucena R et al. (2005) ATR-FT-IR membrane-based sensor for integrated microliquid-liquid extraction and detection. Anal Chem. PMID 16285702
- Niiya F et al. (2006) Phosphorylation of the cytokinesis regulator ECT2 at G2/M phase stimulates association of the mitotic kinase Plk1 and accumulation of GTP-bound RhoA. Oncogene. PMID 16247472
- Firsanov DV et al. (2011) H2AX phosphorylation at the sites of DNA double-strand breaks in cultivated mammalian cells and tissues. Clin Epigenetics. PMID 22704343
- Allalunis-Turner J et al. (1997) Intact G2-phase checkpoint in cells of a human cell line lacking DNA-dependent protein kinase activity. Radiat Res. PMID 9052673
- Ramamoorthy M et al. (2012) RECQL5 cooperates with Topoisomerase II alpha in DNA decatenation and cell cycle progression. Nucleic Acids Res. PMID 22013166
- Liang H et al. (2004) Genomic organisation of the human MDM2 oncogene and relationship to its alternatively spliced mRNAs. Gene. PMID 15315825
- Fu C et al. (2005) Stabilization of PML nuclear localization by conjugation and oligomerization of SUMO-3. Oncogene. PMID 15940266
- Liebl J et al. (2010) Cyclin-dependent kinase 5 regulates endothelial cell migration and angiogenesis. J Biol Chem. PMID 20826806
- Dickey JS et al. (2009) H2AX: functional roles and potential applications. Chromosoma. PMID 19707781
- Roos-Mattjus P et al. (2002) Genotoxin-induced Rad9-Hus1-Rad1 (9-1-1) chromatin association is an early checkpoint signaling event. J Biol Chem. PMID 12228248
- Musio A et al. (2005) SMC1 involvement in fragile site expression. Hum Mol Genet. PMID 15640246
- Kumar S et al. (2010) Cdk2 nitrosylation and loss of mitochondrial potential mediate NO-dependent biphasic effect on HL-60 cell cycle. Free Radic Biol Med. PMID 20079829
- Peng G et al. (2009) BRIT1/MCPH1 links chromatin remodelling to DNA damage response. Nat Cell Biol. PMID 19525936
- Iwabuchi K et al. (2003) Potential role for 53BP1 in DNA end-joining repair through direct interaction with DNA. J Biol Chem. PMID 12824158
- Shaffer AL et al. (2000) BCL-6 represses genes that function in lymphocyte differentiation, inflammation, and cell cycle control. Immunity. PMID 10981963
- Ding C et al. (2011) Quantitative analysis of cohesin complex stoichiometry and SMC3 modification-dependent protein interactions. J Proteome Res. PMID 21699228
- Lee DH et al. (2010) A PP4 phosphatase complex dephosphorylates RPA2 to facilitate DNA repair via homologous recombination. Nat Struct Mol Biol. PMID 20154705
- Rendtlew Danielsen JM et al. (2009) HCLK2 is required for activity of the DNA damage response kinase ATR. J Biol Chem. PMID 19097996
- Tsuji T et al. (2006) Essential role of phosphorylation of MCM2 by Cdc7/Dbf4 in the initiation of DNA replication in mammalian cells. Mol Biol Cell. PMID 16899510
- Ward JF (1991) DNA damage and repair. Basic Life Sci. PMID 1811480
- Vignard J et al. . PMID 23849169
- Wu CJ et al. (2006) Sensing of Lys 63-linked polyubiquitination by NEMO is a key event in NF-kappaB activation [corrected]. Nat Cell Biol. PMID 16547522
- Raymond AC et al. (2005) Substrate specificity of tyrosyl-DNA phosphodiesterase I (Tdp1). J Biol Chem. PMID 15811850
- Pabla N et al. (2011) hMSH2 recruits ATR to DNA damage sites for activation during DNA damage-induced apoptosis. J Biol Chem. PMID 21285353
- Van der Schans GP et al. (1983) DNA strand break and rejoining in cultured human fibroblasts exposed to fast neutrons or gamma rays. Int J Radiat Biol Relat Stud Phys Chem Med. PMID 6602790
- Muris DF et al. (1994) Cloning of human and mouse genes homologous to RAD52, a yeast gene involved in DNA repair and recombination. Mutat Res. PMID 7526206
- De Boer L et al. (2008) Cyclin A/cdk2 coordinates centrosomal and nuclear mitotic events. Oncogene. PMID 18372919
- Brandt PD et al. (2006) The Rad9 protein enhances survival and promotes DNA repair following exposure to ionizing radiation. Biochem Biophys Res Commun. PMID 16814252
- Wilson DM 3rd et al. (1998) Hex1: a new human Rad2 nuclease family member with homology to yeast exonuclease 1. Nucleic Acids Res. PMID 9685493
- Sacho EJ et al. (2008) Direct visualization of asymmetric adenine-nucleotide-induced conformational changes in MutL alpha. Mol Cell. PMID 18206974
- Hirai I et al. (2004) Human hRad1 but not hRad9 protects hHus1 from ubiquitin-proteasomal degradation. Oncogene. PMID 15122316
- Ma Z et al. (2013) Knocking down SMC1A inhibits growth and leads to G2/M arrest in human glioma cells. Int J Clin Exp Pathol. PMID 23638217
- Zakut-Houri R et al. (1985) Human p53 cellular tumor antigen: cDNA sequence and expression in COS cells. EMBO J. PMID 4006916
- Peuscher MH et al. (2011) DNA-damage response and repair activities at uncapped telomeres depend on RNF8. Nat Cell Biol. PMID 21857671
- Rosen EM (2013) BRCA1 in the DNA damage response and at telomeres. Front Genet. PMID 23802008
- Shimada N et al. (2008) Modulation of M2-type pyruvate kinase activity by the cytoplasmic PML tumor suppressor protein. Genes Cells. PMID 18298799
- You Z et al. (2009) CtIP links DNA double-strand break sensing to resection. Mol Cell. PMID 20064462
- Guo Z et al. (2010) Methylation of FEN1 suppresses nearby phosphorylation and facilitates PCNA binding. Nat Chem Biol. PMID 20729856
- Pan YR et al. (2009) UV-dependent interaction between Cep164 and XPA mediates localization of Cep164 at sites of DNA damage and UV sensitivity. Cell Cycle. PMID 19197159
- Ikegami T et al. (1998) Solution structure of the DNA- and RPA-binding domain of the human repair factor XPA. Nat Struct Biol. PMID 9699634
- Huang TT et al. (2006) Regulation of DNA repair by ubiquitylation. Nat Rev Mol Cell Biol. PMID 16633336
- Wong RW et al. (2008) Cohesin subunit SMC1 associates with mitotic microtubules at the spindle pole. Proc Natl Acad Sci USA. PMID 18832153
- Johnson N et al. (2010) Cyclin-dependent kinases (cdks) and the DNA damage response: rationale for cdk inhibitor-chemotherapy combinations as an anticancer strategy for solid tumors. Expert Opin Ther Targets. PMID 20932174
- Lavin MF et al. (2015) ATM-Dependent Phosphorylation of All Three Members of the MRN Complex: From Sensor to Adaptor. Biomolecules. PMID 26512707
- Sigurdsson S et al. (2002) Homologous DNA pairing by human recombination factors Rad51 and Rad54. J Biol Chem. PMID 12205100
- St Onge RP et al. (2003) A role for the phosphorylation of hRad9 in checkpoint signaling. J Biol Chem. PMID 12734188
- Polanowska J et al. (2006) A conserved pathway to activate BRCA1-dependent ubiquitylation at DNA damage sites. EMBO J. PMID 16628214
- Binz SK et al. (2004) Replication protein A phosphorylation and the cellular response to DNA damage. DNA Repair (Amst). PMID 15279788
- Duncan PI et al. (1998) The Clk2 and Clk3 dual-specificity protein kinases regulate the intranuclear distribution of SR proteins and influence pre-mRNA splicing. Exp Cell Res. PMID 9637771
- Ou YH et al. (2005) p53 C-terminal phosphorylation by CHK1 and CHK2 participates in the regulation of DNA-damage-induced C-terminal acetylation. Mol Biol Cell. PMID 15659650
- Cantor SB et al. (2001) BACH1, a novel helicase-like protein, interacts directly with BRCA1 and contributes to its DNA repair function. Cell. PMID 11301010
- Gilmore-Hebert M et al. (2010) Interactions of ErbB4 and Kap1 connect the growth factor and DNA damage response pathways. Mol Cancer Res. PMID 20858735
- Guo Z et al. (2008) Nucleolar localization and dynamic roles of flap endonuclease 1 in ribosomal DNA replication and damage repair. Mol Cell Biol. PMID 18443037
- Yuan J et al. (2002) Cooperative phosphorylation including the activity of polo-like kinase 1 regulates the subcellular localization of cyclin B1. Oncogene. PMID 12447691
- Lane HA et al. (1996) Antibody microinjection reveals an essential role for human polo-like kinase 1 (Plk1) in the functional maturation of mitotic centrosomes. J Cell Biol. PMID 8991084
- Xu M et al. (1994) Cyclin A/CDK2 binds directly to E2F-1 and inhibits the DNA-binding activity of E2F-1/DP-1 by phosphorylation. Mol Cel Biol. PMID 7969176
- Wang W et al. (1996) Diversity and specialization of mammalian SWI/SNF complexes. Genes Dev. PMID 8804307
- Kim ST et al. (1999) Substrate specificities and identification of putative substrates of ATM kinase family members. J Biol Chem. PMID 10608806
- Jacobs HW et al. (2001) A complex degradation signal in Cyclin A required for G1 arrest, and a C-terminal region for mitosis. EMBO J. PMID 11350926
- Kaspar M et al. (2001) Mitotic degradation of cyclin A is mediated by multiple and novel destruction signals. Curr Biol. PMID 11369231
- Banin S et al. (1998) Enhanced phosphorylation of p53 by ATM in response to DNA damage. Science. PMID 9733514
- Wright JA et al. (1998) Protein kinase mutants of human ATR increase sensitivity to UV and ionizing radiation and abrogate cell cycle checkpoint control. Proc Natl Acad Sci U S A. PMID 9636169
- Tibbetts RS et al. (1999) A role for ATR in the DNA damage-induced phosphorylation of p53. Genes Dev. PMID 9925639
- Liang Y et al. (2016) Monte Carlo simulation of ionizing radiation induced DNA strand breaks utilizing coarse grained high-order chromatin structures. Phys Med Biol. PMID 26675481
- Kim SS et al. (2013) Frameshift mutations of a chromatin-remodeling gene SMARCC2 in gastric and colorectal cancers with microsatellite instability. APMIS. PMID 23030715
- Nijman SM et al. (2005) The deubiquitinating enzyme USP1 regulates the Fanconi anemia pathway. Mol Cell. PMID 15694335
- Stevens C et al. (2003) Chk2 activates E2F-1 in response to DNA damage. Nat Cell Biol. PMID 12717439
- Pollok S et al. (2007) Human Cdc45 is a proliferation-associated antigen. FEBS J. PMID 17608804
- Kito K et al. (1999) Identification of novel isoforms of human RAD52. Biochim Biophys Acta. PMID 10673031
- Hölzel M et al. (2003) FANCD2 protein is expressed in proliferating cells of human tissues that are cancer-prone in Fanconi anaemia. J Pathol. PMID 14517836
- Khanna KK et al. (1998) ATM associates with and phosphorylates p53: mapping the region of interaction. Nat Genet. PMID 9843217
- Shao G et al. (2009) The Rap80-BRCC36 de-ubiquitinating enzyme complex antagonizes RNF8-Ubc13-dependent ubiquitination events at DNA double strand breaks. Proc Natl Acad Sci U S A. PMID 19202061
- Branzei D et al. (2008) Regulation of DNA repair throughout the cell cycle. Nat Rev Mol Cell Biol. PMID 18285803
- Schwendener S et al. (2010) Physical interaction of RECQ5 helicase with RAD51 facilitates itsanti-recombinase activity. J Biol Chem. PMID 20348101
- Yan Q et al. (2013) BAL1 and its partner E3 ligase, BBAP, link Poly(ADP-ribose) activation, ubiquitylation, and double-strand DNA repair independent of ATM, MDC1, and RNF8. Mol Cell Biol. PMID 23230272
- Bahassi EM et al. (2008) The checkpoint kinases Chk1 and Chk2 regulate the functional associations between hBRCA2 and Rad51 in response to DNA damage. Oncogene. PMID 18317453
- Kadoch C et al. (2013) Reversible disruption of mSWI/SNF (BAF) complexes by the SS18-SSX oncogenic fusion in synovial sarcoma. Cell. PMID 23540691
- Vorechovský I et al. (1996) The ATM gene and susceptibility to breast cancer: analysis of 38 breast tumors reveals no evidence for mutation. Cancer Res. PMID 8665503
- Lupardus PJ et al. (2006) Phosphorylation of Xenopus Rad1 and Hus1 defines a readout for ATR activation that is independent of Claspin and the Rad9 carboxy terminus. Mol Biol Cell. PMID 16436514
- Iwahori S et al. (2008) Identification of phosphorylation sites on transcription factor Sp1 in response to DNA damage and its accumulation at damaged sites. Cell Signal. PMID 18619531
- Mordes DA et al. (2008) TopBP1 activates ATR through ATRIP and a PIKK regulatory domain. Genes Dev. PMID 18519640
- Soubeyrand S et al. (2003) Threonines 2638/2647 in DNA-PK are essential for cellular resistance to ionizing radiation. Cancer Res. PMID 12649176
- Gong Z et al. (2011) E3 ligase RFWD3 participates in replication checkpoint control. J Biol Chem. PMID 21504906
- Jacobs DM et al. (1999) Human replication protein A: global fold of the N-terminal RPA-70 domain reveals a basic cleft and flexible C-terminal linker. J Biomol NMR. PMID 10526407
- El-Shemerly M et al. (2008) ATR-dependent pathways control hEXO1 stability in response to stalled forks. Nucleic Acids Res. PMID 18048416
- Neganova I et al. (2011) An important role for CDK2 in G1 to S checkpoint activation and DNA damage response in human embryonic stem cells. Stem Cells. PMID 21319273
- Roots R et al. (1989) The influence of radiation quality on the formation of DNA breaks. Adv Space Res. PMID 11537315
- Khanna KK et al. (1993) Ionizing radiation and UV induction of p53 protein by different pathways in ataxia-telangiectasia cells. Oncogene. PMID 8247533
- Islam MN et al. (2010) RecQL5 promotes genome stabilization through two parallel mechanisms--interacting with RNA polymerase II and acting as a helicase. Mol Cell Biol. PMID 20231364
- Kadam S et al. (2000) Functional selectivity of recombinant mammalian SWI/SNF subunits. Genes Dev. PMID 11018012
- Pichierri P et al. (2004) The DNA crosslink-induced S-phase checkpoint depends on ATR-CHK1 and ATR-NBS1-FANCD2 pathways. EMBO J. PMID 14988723
- Ahel D et al. (2009) Poly(ADP-ribose)-dependent regulation of DNA repair by the chromatin remodeling enzyme ALC1. Science. PMID 19661379
- Buisson R et al. (2010) Cooperation of breast cancer proteins PALB2 and piccolo BRCA2 instimulating homologous recombination. Nat Struct Mol Biol. PMID 20871615
- Meijer L et al. (1997) Biochemical and cellular effects of roscovitine, a potent and selective inhibitor of the cyclin-dependent kinases cdc2, cdk2 and cdk5. Eur J Biochem. PMID 9030781
- Xu M et al. (2009) Structure and functional implications of the human rad9-hus1-rad1 cell cycle checkpoint complex. J Biol Chem. PMID 19535328
- Lu X et al. (2005) PPM1D dephosphorylates Chk1 and p53 and abrogates cell cycle checkpoints. Genes Dev. PMID 15870257
- Ji JY et al. (2004) Both cyclin B levels and DNA-replication checkpoint control the early embryonic mitoses in Drosophila. Development. PMID 14681192
- Dong Y et al. (2003) Regulation of BRCC, a holoenzyme complex containing BRCA1 and BRCA2, by a signalosome-like subunit and its role in DNA repair. Mol Cell. PMID 14636569
- Cui S et al. (2003) Characterization of the DNA-unwinding activity of human RECQ1, a helicase specifically stimulated by human replication protein A. J Biol Chem. PMID 12419808
- Zou L et al. (2003) Replication protein A-mediated recruitment and activation of Rad17 complexes. Proc Natl Acad Sci U S A. PMID 14605214
- Bekker-Jensen S et al. (2005) Dynamic assembly and sustained retention of 53BP1 at the sites of DNA damage are controlled by Mdc1/NFBD1. J Cell Biol. PMID 16009723
- Carney JP et al. (1998) The hMre11/hRad50 protein complex and Nijmegen breakage syndrome: linkage of double-strand break repair to the cellular DNA damage response. Cell. PMID 9590181
- Basso K et al. (2012) BCL6 positively regulates AID and germinal center gene expression via repression of miR-155. J Exp Med. PMID 23166356
- Keegan KS et al. (1996) The Atr and Atm protein kinases associate with different sites along meiotically pairing chromosomes. Genes Dev. PMID 8843195
- Raymond AC et al. (2004) Analysis of human tyrosyl-DNA phosphodiesterase I catalytic residues. J Mol Biol. PMID 15111055
- Flores O et al. (2010) Nuclear targeting of cyclin-dependent kinase 2 reveals essential roles of cyclin-dependent kinase 2 localization and cyclin E in vitamin D-mediated growth inhibition. Endocrinology. PMID 20147522
- Rajendra R et al. (2004) Topors functions as an E3 ubiquitin ligase with specific E2 enzymes and ubiquitinates p53. J Biol Chem. PMID 15247280
- Stucki M et al. (2006) gammaH2AX and MDC1: anchoring the DNA-damage-response machinery to broken chromosomes. DNA Repair (Amst). PMID 16531125
- Yin J et al. (2004) RECQL4, mutated in the Rothmund-Thomson and RAPADILINO syndromes, interacts with ubiquitin ligases UBR1 and UBR2 of the N-end rule pathway. Hum Mol Genet. PMID 15317757
- Venere M et al. (2007) Phosphorylation of ATR-interacting protein on Ser239 mediates an interaction with breast-ovarian cancer susceptibility 1 and checkpoint function. Cancer Res. PMID 17616665
- Yan J et al. (2008) RAP80 responds to DNA damage induced by both ionizing radiation and UV irradiation and is phosphorylated at Ser 205. Cancer Res. PMID 18519686
- Hanai R et al. (1996) Human TOP3: a single-copy gene encoding DNA topoisomerase III. Proc Natl Acad Sci U S A. PMID 8622991
- Schmidt U et al. (2008) Characterization of the interaction between the human DNA topoisomerase IIbeta-binding protein 1 (TopBP1) and the cell division cycle 45 (Cdc45) protein. Biochem J. PMID 17887956
- LeMotte PK et al. (1984) DNA damage induced in human diploid cells by decay of incorporated radionuclides. Cancer Res. PMID 6704953
- Kamath-Loeb AS et al. (2007) Werner syndrome protein interacts functionally with translesion DNA polymerases. Proc Natl Acad Sci U S A. PMID 17563354
- Singh N et al. (2012) Molecular basis for the association of microcephalin (MCPH1) protein with the cell division cycle protein 27 (Cdc27) subunit of the anaphase-promoting complex. JBC. PMID 22139841
- Arana ME et al. (2007) A unique error signature for human DNA polymerase nu. DNA Repair (Amst). PMID 17118716
- Tanos BE et al. (2013) Centriole distal appendages promote membrane docking, leading to cilia initiation. Genes Dev. PMID 23348840
- Casenghi M et al. (2003) Polo-like kinase 1 regulates Nlp, a centrosome protein involved in microtubule nucleation. Dev Cell. PMID 12852856
- Whitehouse A et al. (1996) A carboxy terminal domain of the hMSH-2 gene product is sufficient for binding specific mismatched oligonucleotides. Biochem Biophys Res Commun. PMID 8769132
- Chen X et al. (2006) BRCC36 is essential for ionizing radiation-induced BRCA1 phosphorylation and nuclear foci formation. Cancer Res. PMID 16707425
- Allerston CK et al. (2015) The structures of the SNM1A and SNM1B/Apollo nuclease domains reveal a potential basis for their distinct DNA processing activities. Nucleic Acids Res. PMID 26582912
- Yang J et al. (2010) Human topoisomerase IIIalpha is a single-stranded DNA decatenase that is stimulated by BLM and RMI1. J Biol Chem. PMID 20445207
- Bao S et al. (2001) ATR/ATM-mediated phosphorylation of human Rad17 is required for genotoxic stress responses. Nature. PMID 11418864
- Potts PR et al. (2006) Human SMC5/6 complex promotes sister chromatid homologous recombination by recruiting the SMC1/3 cohesin complex to double-strand breaks. EMBO J. PMID 16810316
- LaRocque JR et al. (2007) Drosophila ATR in double-strand break repair. Genetics. PMID 17194776
- Yan J et al. (2007) The ubiquitin-interacting motif containing protein RAP80 interacts with BRCA1 and functions in DNA damage repair response. Cancer Res. PMID 17621610
- Freie BW et al. (2004) A role for the Fanconi anemia C protein in maintaining the DNA damage-induced G2 checkpoint. J Biol Chem. PMID 15377654
- Bekker-Jensen S et al. (2010) HERC2 coordinates ubiquitin-dependent assembly of DNA repair factors on damaged chromosomes. Nat Cell Biol. PMID 20023648
- Zou L et al. (2003) Sensing DNA damage through ATRIP recognition of RPA-ssDNA complexes. Science. PMID 12791985
- Li S et al. (2000) Functional link of BRCA1 and ataxia telangiectasia gene product in DNA damage response. Nature. PMID 10910365
- Whitfield WG et al. (1990) The A- and B-type cyclins of Drosophila are accumulated and destroyed in temporally distinct events that define separable phases of the G2-M transition. EMBO J. PMID 2142452
- Bernardi R et al. (2004) PML regulates p53 stability by sequestering Mdm2 to the nucleolus. Nat Cell Biol. PMID 15195100
- Akhter S et al. (2004) Deficiency in SNM1 abolishes an early mitotic checkpoint induced by spindle stress. Mol Cell Biol. PMID 15542852
- Feng L et al. (2010) The Lys63-specific deubiquitinating enzyme BRCC36 is regulated by two scaffold proteins localizing in different subcellular compartments. J Biol Chem. PMID 20656690
- Ma CA et al. (2011) Dendritic cells from humans with hypomorphic mutations in IKBKG/NEMO have impaired mitogen-activated protein kinase activity. Hum Mutat. PMID 21309033
- Kassube SA et al. (2013) Structural mimicry in transcription regulation of human RNA polymerase II by the DNA helicase RECQL5. Nat Struct Mol Biol. PMID 23748380
- Garcia-Cruz R et al. (2010) Dynamics of cohesin proteins REC8, STAG3, SMC1 beta and SMC3 are consistent with a role in sister chromatid cohesion during meiosis in human oocytes. Hum Reprod. PMID 20634189
- Liu P et al. (2006) The Chk1-mediated S-phase checkpoint targets initiation factor Cdc45 via a Cdc25A/Cdk2-independent mechanism. J Biol Chem. PMID 16912045
- Macůrek L et al. (2008) Polo-like kinase-1 is activated by aurora A to promote checkpoint recovery. Nature. PMID 18615013
- Solyom S et al. (2012) Breast cancer-associated Abraxas mutation disrupts nuclear localization and DNA damage response functions. Sci Transl Med. PMID 22357538
- Fishel R et al. (1994) Purified human MSH2 protein binds to DNA containing mismatched nucleotides. Cancer Res. PMID 7923193
- Jensik PJ et al. (2012) Deformed epidermal autoregulatory factor-1 (DEAF1) interacts with the Ku70 subunit of the DNA-dependent protein kinase complex. PLoS One. PMID 22442688
- Canman CE et al. (1998) Activation of the ATM kinase by ionizing radiation and phosphorylation of p53. Science. PMID 9733515
- Tsai HJ et al. (2006) Involvement of topoisomerase III in telomere-telomere recombination. J Biol Chem. PMID 16546998
- St Onge RP et al. (2001) DNA damage-dependent and -independent phosphorylation of the hRad9 checkpoint protein. J Biol Chem. PMID 11551919
- Yan S et al. (2009) TopBP1 and DNA polymerase alpha-mediated recruitment of the 9-1-1 complex to stalled replication forks: implications for a replication restart-based mechanism for ATR checkpoint activation. Cell Cycle. PMID 19652550
- Bomgarden RD et al. (2004) A novel protein activity mediates DNA binding of an ATR-ATRIP complex. J Biol Chem. PMID 14724280
- Savitsky K et al. (1995) A single ataxia telangiectasia gene with a product similar to PI-3 kinase. Science. PMID 7792600
- Spengler ML et al. (2008) Phosphorylation mediates Sp1 coupled activities of proteolytic processing, desumoylation and degradation. Cell Cycle. PMID 18239466
- Buchko GW et al. (1999) Interactions of human nucleotide excision repair protein XPA with DNA and RPA70 Delta C327: chemical shift mapping and 15N NMR relaxation studies. Biochemistry. PMID 10563794
- Hisanaga S et al. (2010) Regulation and role of cyclin-dependent kinase activity in neuronal survival and death. J Neurochem. PMID 21044075
- de la Torre J et al. (2008) Expression of DNA damage checkpoint protein Hus1 in epithelial ovarian tumors correlates with prognostic markers. Int J Gynecol Pathol. PMID 18156970
- Matthess Y et al. (2010) Cdk1/cyclin B1 controls Fas-mediated apoptosis by regulating caspase-8 activity. Mol Cell Biol. PMID 20937773
- Maréchal A et al. (2014) PRP19 transforms into a sensor of RPA-ssDNA after DNA damage and drives ATR activation via a ubiquitin-mediated circuitry. Mol Cell. PMID 24332808
- Zheng L et al. (2005) Novel function of the flap endonuclease 1 complex in processing stalled DNA replication forks. EMBO Rep. PMID 15592449
- Zhang S et al. (2008) PCNA is ubiquitinated by RNF8. Cell Cycle. PMID 18948756
- Phan RT et al. (2004) The BCL6 proto-oncogene suppresses p53 expression in germinal-centre B cells. Nature. PMID 15577913
- Wechsler T et al. (2004) DNA-PKcs function regulated specifically by protein phosphatase 5. Proc Natl Acad Sci U S A. PMID 14734805
- Tadokoro T et al. (2012) Human RECQL5 participates in the removal of endogenous DNA damage. Mol Biol Cell. PMID 22973052
- Tréand C et al. (2006) Requirement for SWI/SNF chromatin-remodeling complex in Tat-mediated activation of the HIV-1 promoter. EMBO J. PMID 16601680
- Aboussekhra A et al. (1995) Mammalian DNA nucleotide excision repair reconstituted with purified protein components. Cell. PMID 7697716
- Dantzer F et al. (1998) Functional association of poly(ADP-ribose) polymerase with DNA polymerase alpha-primase complex: a link between DNA strand break detection and DNA replication. Nucleic Acids Res. PMID 9518481
- Lee JH et al. (2007) Activation and regulation of ATM kinase activity in response to DNA double-strand breaks. Oncogene. PMID 18066086
- Tewari M et al. (1995) Yama/CPP32 beta, a mammalian homolog of CED-3, is a CrmA-inhibitable protease that cleaves the death substrate poly(ADP-ribose) polymerase. Cell. PMID 7774019
- Rotman G et al. (1997) Ataxia-telangiectasia: is ATM a sensor of oxidative damage and stress? Bioessays. PMID 9363685
- Roos-Mattjus P et al. (2003) Phosphorylation of human Rad9 is required for genotoxin-activated checkpoint signaling. J Biol Chem. PMID 12709442
- Malumbres M et al. (2005) Mammalian cyclin-dependent kinases. Trends Biochem Sci. PMID 16236519
- Kitao S et al. (1998) Cloning of two new human helicase genes of the RecQ family: biological significance of multiple species in higher eukaryotes. Genomics. PMID 9878247
- Hussain S et al. (2004) Direct interaction of FANCD2 with BRCA2 in DNA damage response pathways. Hum Mol Genet. PMID 15115758
- Battaglioli E et al. (2002) REST repression of neuronal genes requires components of the hSWI.SNF complex. J Biol Chem. PMID 12192000
- Post S et al. (2001) Phosphorylation of serines 635 and 645 of human Rad17 is cell cycle regulated and is required for G(1)/S checkpoint activation in response to DNA damage. Proc Natl Acad Sci U S A. PMID 11687627
- Ahn J et al. (2004) The Chk2 protein kinase. DNA Repair (Amst). PMID 15279791
- Nishijo K et al. (2004) Mutation analysis of the RECQL4 gene in sporadic osteosarcomas. Int J Cancer. PMID 15221963
- Zheng L et al. (2009) MRE11 complex links RECQ5 helicase to sites of DNA damage. Nucleic Acids Res. PMID 19270065
- Lin YL et al. (1998) The evolutionarily conserved zinc finger motif in the largest subunit of human replication protein A is required for DNA replication and mismatch repair but not for nucleotide excision repair. J Biol Chem. PMID 9430682
- Roshak AK et al. (2000) The human polo-like kinase, PLK, regulates cdc2/cyclin B through phosphorylation and activation of the cdc25C phosphatase. Cell Signal. PMID 11202906
- Riches LC et al. (2008) Early events in the mammalian response to DNA double-strand breaks. Mutagenesis. PMID 18644834
- Tuteja N et al. (1994) Human DNA helicase II: a novel DNA unwinding enzyme identified as the Ku autoantigen. EMBO J. PMID 7957065
- Richie CT et al. (2002) hSnm1 colocalizes and physically associates with 53BP1 before and after DNA damage. Mol Cell Biol. PMID 12446782
- Kelman Z (1997) PCNA: structure, functions and interactions. Oncogene. PMID 9038370
- Lindon C et al. (2004) Ordered proteolysis in anaphase inactivates Plk1 to contribute to proper mitotic exit in human cells. J Cell Biol. PMID 14734534
- Su TT et al. (2000) Activating the DNA damage checkpoint in a developmental context. Curr Biol. PMID 10679321
- Myers JS et al. (2007) Cyclin-dependent kinase 2 dependent phosphorylation of ATRIP regulates the G2-M checkpoint response to DNA damage. Cancer Res. PMID 17638878
- Wang B et al. (2007) Ubc13/Rnf8 ubiquitin ligases control foci formation of the Rap80/Abraxas/Brca1/Brcc36 complex in response to DNA damage. Proc Natl Acad Sci U S A. PMID 18077395
- Yang X et al. (2001) O-linkage of N-acetylglucosamine to Sp1 activation domain inhibits its transcriptional capability. Proc Natl Acad Sci U S A. PMID 11371615
- Mullen TE et al. (2008) Degradation of histone mRNA requires oligouridylation followed by decapping and simultaneous degradation of the mRNA both 5' to 3' and 3' to 5'. Genes Dev. PMID 18172165
- Zhang X et al. (2004) Artemis is a phosphorylation target of ATM and ATR and is involved in the G2/M DNA damage checkpoint response. Mol Cell Biol. PMID 15456891
- Hayashi S et al. (1999) Kinase-independent activity of Cdc2/cyclin A prevents the S phase in the Drosophila cell cycle. Genes Cells. PMID 10320477
- Seki M et al. (1994) Purification of two DNA-dependent adenosinetriphosphatases having DNA helicase activity from HeLa cells and comparison of the properties of the two enzymes. J Biochem. PMID 8056767
- Yoshida K et al. (2002) c-Abl tyrosine kinase regulates the human Rad9 checkpoint protein in response to DNA damage. Mol Cell Biol. PMID 11971963
- Du Y et al. (2009) Streamline proteomic approach for characterizing protein-protein interaction network in a RAD52 protein complex. J Proteome Res. PMID 19338310
- Arimoto K et al. (2010) Polyubiquitin conjugation to NEMO by triparite motif protein 23 (TRIM23) is critical in antiviral defense. Proc Natl Acad Sci U S A. PMID 20724660
- Auclair Y et al. (2009) ATR kinase as master regulator of nucleotide excision repair during S phase of the cell cycle. Cell Cycle. PMID 19440044
- Gerlitz G (2010) HMGNs, DNA repair and cancer. Biochim Biophys Acta. PMID 20004154
- Kansikas M et al. (2011) Verification of the three-step model in assessing the pathogenicity of mismatch repair gene variants. Hum Mutat. PMID 21120944
- An H et al. (2011) LZAP inhibits p38 MAPK (p38) phosphorylation and activity by facilitating p38 association with the wild-type p53 induced phosphatase 1 (WIP1). PLoS One. PMID 21283629
- Feki A et al. (2005) BARD1 induces apoptosis by catalysing phosphorylation of p53 by DNA-damage response kinase. Oncogene. PMID 15782130
- Vicart A et al. (2006) Increased chromatin association of Sp1 in interphase cells by PP2A-mediated dephosphorylations. J Mol Biol. PMID 17049555
- Buheitel J et al. (2013) Prophase pathway-dependent removal of cohesin from human chromosomes requires opening of the Smc3-Scc1 gate. EMBO J. PMID 23361318
- Shen TH et al. (2006) The mechanisms of PML-nuclear body formation. Mol Cell. PMID 17081985
- LeRoy G et al. (2005) Identification of RecQL1 as a Holliday junction processing enzyme in human cell lines. Nucleic Acids Res. PMID 16260474
- Fourest-Lieuvin A et al. (2006) Microtubule regulation in mitosis: tubulin phosphorylation by the cyclin-dependent kinase Cdk1. Mol Biol Cell. PMID 16371510
- Ishiai M et al. (2008) FANCI phosphorylation functions as a molecular switch to turn on the Fanconi anemia pathway. Nat Struct Mol Biol. PMID 18931676
- Chen J et al. (2005) Regulating SWI/SNF subunit levels via protein-protein interactions and proteasomal degradation: BAF155 and BAF170 limit expression of BAF57. Mol Cell Biol. PMID 16199878
- Weisshart K et al. (2004) Coordinated regulation of replication protein A activities by its subunits p14 and p32. J Biol Chem. PMID 15205463
- Roberts SA et al. (2010) Ku is a 5'-dRP/AP lyase that excises nucleotide damage near broken ends. Nature. PMID 20383123
- Matsumoto Y et al. (1998) Catalytic center of DNA polymerase beta for excision of deoxyribose phosphate groups. Biochemistry. PMID 9572863
- Bennett RA et al. (1997) Interaction of human apurinic endonuclease and DNA polymerase beta in the base excision repair pathway. Proc Natl Acad Sci U S A. PMID 9207062
- Li M et al. (2013) Function of BRCA1 in the DNA damage response is mediated by ADP-ribosylation. Cancer Cell. PMID 23680151
- Yu X et al. (2004) DNA damage-induced cell cycle checkpoint control requires CtIP, a phosphorylation-dependent binding partner of BRCA1 C-terminal domains. Mol Cell Biol. PMID 15485915
- Lou Z et al. (2003) MDC1 is coupled to activated CHK2 in mammalian DNA damage response pathways. Nature. PMID 12607004